Organism: Digitaria exilis
Source: MapMan bin assignment (PLAZA 5.0)

Genes assigned to this bin (2):
- Dexi3A01G0009270
- Dexi3B01G0009390

MapMan bin: Protein homeostasis > ubiquitin-proteasome system > ubiquitin-fold protein conjugation > UFM conjugation > UFM-ligase E3 protein
Identifier: 19.2.2.6.4
Parent bin: Protein homeostasis > ubiquitin-proteasome system > ubiquitin-fold protein conjugation > UFM conjugation
